Pathway: Nicotinate and nicotinamide metabolism - Mycobacterium ostraviense
KEGG pathway mot00760
Organism: Mycobacterium ostraviense (Prokaryotes > Bacteria > Actinomycetota > Mycobacterium)
Projected from a reference pathway through KEGG orthologs, so not all of it need apply to this organism.
Only part of this genome's gene assignments is listed here.
Class: Metabolism > Metabolism of cofactors and vitamins

NAD biosynthesis, aspartate => quinolinate => NAD (module M00115, partly present)
Step 1: L-Aspartate => Iminoaspartate. L-Aspartate + Oxygen <=> Iminoaspartate + Hydrogen peroxide (R00481, EC 1.4.3.16). Catalysed by L-aspartate oxidase: LTS72_12330.
Step 2: Iminoaspartate => Quinolinate. Quinolinate + 2 H2O + Orthophosphate <=> Iminoaspartate + Glycerone phosphate (R04292, EC 2.5.1.72). Catalysed by quinolinate synthase: nadA (LTS72_12335).
Step 3: Quinolinate => Nicotinate D-ribonucleotide. Nicotinate D-ribonucleotide + Diphosphate + CO2 <=> Quinolinate + 5-Phospho-alpha-D-ribose 1-diphosphate (R03348, EC 2.4.2.19). Catalysed by nicotinate-nucleotide pyrophosphorylase (carboxylating): nadC (LTS72_12325).
Step 4: Nicotinate D-ribonucleotide <=> Deamino-NAD+. ATP + Nicotinate D-ribonucleotide <=> Diphosphate + Deamino-NAD+ (R03005, EC 2.7.7.18). Catalysed by nicotinate-nucleotide adenylyltransferase: nadD (LTS72_05980).
Step 5: Deamino-NAD+ => NAD+. Reaction R00189 or R00257.

Further reactions
  Succinate semialdehyde => Succinate. Succinate semialdehyde + NAD+ + H2O <=> Succinate + NADH + H+ (R00713, EC 1.2.1.16). Catalysed by succinate-semialdehyde dehydrogenase / glutarate-semialdehyde dehydrogenase: LTS72_17640, LTS72_23490, LTS72_26440.
  Succinate semialdehyde => Succinate. Succinate semialdehyde + NADP+ + H2O <=> Succinate + NADPH + H+ (R00714, EC 1.2.1.16, 1.2.1.79). Catalysed by succinate-semialdehyde dehydrogenase / glutarate-semialdehyde dehydrogenase: LTS72_17640, LTS72_23490, LTS72_26440.
  Nicotinate D-ribonucleoside <=> Nicotinate. Nicotinate D-ribonucleoside + Orthophosphate <=> Nicotinate + alpha-D-Ribose 1-phosphate + H+ (R02295, EC 2.4.2.1). Catalysed by purine-nucleoside phosphorylase: LTS72_19345.
  Deamino-NAD+ => Nicotinate D-ribonucleotide. Deamino-NAD+ + H2O <=> AMP + Nicotinate D-ribonucleotide (R03004, EC 3.6.1.22, 3.6.1.9). Catalysed by NAD+ diphosphatase: nudC (LTS72_18475); nucleoside triphosphate diphosphatase: LTS72_02935.
  NAD+ => Nicotinamide D-ribonucleotide. NAD+ + H2O <=> AMP + Nicotinamide D-ribonucleotide (R00103, EC 3.6.1.22, 3.6.1.9). Catalysed by NAD+ diphosphatase: nudC; nucleoside triphosphate diphosphatase: LTS72_02935.
  Nicotinamide D-ribonucleotide <=> NAD+. ATP + Nicotinamide D-ribonucleotide <=> Diphosphate + NAD+ (R00137, EC 2.7.7.18). Catalysed by nicotinate-nucleotide adenylyltransferase: nadD.
  NAD+ <=> NADP+. NADPH + NAD+ <=> NADP+ + NADH (R00112, EC 1.6.1.1). Catalysed by NAD(P) transhydrogenase: sthA (LTS72_14710).
  Nicotinamide-beta-riboside <=> Nicotinamide. Nicotinamide-beta-riboside + Orthophosphate <=> Nicotinamide + alpha-D-Ribose 1-phosphate (R02294, EC 2.4.2.1). Catalysed by purine-nucleoside phosphorylase: LTS72_19345.
